Pathway: Arginine and proline metabolism - Yersinia massiliensis
KEGG pathway yma00330
Organism: Yersinia massiliensis (Prokaryotes > Bacteria > Enterobacteria > Yersinia)
Genes are placed on KEGG's reference pathway by orthology. The organism may not use every step.
Class: Metabolism > Amino acid metabolism

Arginine succinyltransferase pathway, arginine => glutamate (module M00879, complete in this genome)
1. L-Arginine => N2-Succinyl-L-arginine. Succinyl-CoA + L-Arginine <=> CoA + N2-Succinyl-L-arginine (R00832, EC 2.3.1.109). Catalysed by arginine N-succinyltransferase: DA391_12780.
2. N2-Succinyl-L-arginine => N2-Succinyl-L-ornithine. N2-Succinyl-L-arginine + 2 H2O <=> N2-Succinyl-L-ornithine + CO2 + 2 Ammonia (R04189, EC 3.5.3.23). Catalysed by succinylarginine dihydrolase: astB (DA391_12770).
3. N2-Succinyl-L-ornithine => N-Succinyl-L-glutamate 5-semialdehyde. N2-Succinyl-L-ornithine + 2-Oxoglutarate <=> N-Succinyl-L-glutamate 5-semialdehyde + L-Glutamate (R04217, EC 2.6.1.81). Catalysed by succinylornithine aminotransferase: DA391_12785.
4. N-Succinyl-L-glutamate 5-semialdehyde => N-Succinyl-L-glutamate. N-Succinyl-L-glutamate 5-semialdehyde + NAD+ + H2O <=> N-Succinyl-L-glutamate + NADH + H+ (R05049, EC 1.2.1.71). Catalysed by succinylglutamic semialdehyde dehydrogenase: astD (DA391_12775).
5. N-Succinyl-L-glutamate => L-Glutamate. N-Succinyl-L-glutamate + H2O <=> L-Glutamate + Succinate (R00411, EC 3.5.1.96). Catalysed by succinylglutamate desuccinylase: astE (DA391_12765).

Proline biosynthesis, glutamate => proline (module M00015, complete in this genome)
1. L-Glutamate => L-Glutamyl 5-phosphate. ATP + L-Glutamate <=> ADP + L-Glutamyl 5-phosphate (R00239, EC 2.7.2.11). Catalysed by glutamate 5-kinase: DA391_17215.
2. L-Glutamyl 5-phosphate => L-Glutamate 5-semialdehyde. L-Glutamate 5-semialdehyde + Orthophosphate + NADP+ <=> L-Glutamyl 5-phosphate + NADPH + H+ (R03313, EC 1.2.1.41). Catalysed by glutamate-5-semialdehyde dehydrogenase: proA (DA391_17210).
3. L-Glutamate 5-semialdehyde <=> (S)-1-Pyrroline-5-carboxylate. L-Glutamate 5-semialdehyde <=> (S)-1-Pyrroline-5-carboxylate + H2O (R03314). Non-enzymatic.
4. (S)-1-Pyrroline-5-carboxylate <=> L-Proline. L-Proline + NADP+ <=> (S)-1-Pyrroline-5-carboxylate + NADPH + H+ (R01251, EC 1.5.1.2). Catalysed by pyrroline-5-carboxylate reductase: DA391_04205.

Proline degradation, proline => glutamate (module M00970, complete in this genome)
1. L-Proline => (S)-1-Pyrroline-5-carboxylate. L-Proline + Quinone <=> (S)-1-Pyrroline-5-carboxylate + Hydroquinone (R01253, EC 1.5.5.2). Catalysed by RHH-type transcriptional regulator, proline utilization regulon repressor / proline dehydrogenase / delta 1-pyrroline-5-carboxylate dehydrogenase: putA (DA391_09415).
2. (S)-1-Pyrroline-5-carboxylate <=> L-Glutamate 5-semialdehyde. L-Glutamate 5-semialdehyde <=> (S)-1-Pyrroline-5-carboxylate + H2O (R03314). Non-enzymatic.
3. L-Glutamate 5-semialdehyde => L-Glutamate. L-Glutamate 5-semialdehyde + NADP+ + H2O <=> L-Glutamate + NADPH + H+ (R13148, EC 1.2.1.88). Catalysed by RHH-type transcriptional regulator, proline utilization regulon repressor / proline dehydrogenase / delta 1-pyrroline-5-carboxylate dehydrogenase: putA.

Polyamine biosynthesis, arginine => agmatine => putrescine => spermidine (module M00133, partly present)
1. L-Arginine => Agmatine. L-Arginine <=> Agmatine + CO2 (R00566, EC 4.1.1.19). Catalysed by arginine decarboxylase: DA391_07475; arginine decarboxylase: DA391_04280.
2. Agmatine => Putrescine. Reaction R01157. No gene is listed for this step.
3. New starting compound: S-Adenosyl-L-methionine => S-Adenosylmethioninamine. S-Adenosyl-L-methionine + H+ <=> S-Adenosylmethioninamine + CO2 (R00178, EC 4.1.1.50). Catalysed by S-adenosylmethionine decarboxylase: DA391_18490.
4. S-Adenosylmethioninamine + Putrescine => Spermidine. S-Adenosylmethioninamine + Putrescine <=> 5'-Methylthioadenosine + Spermidine (R01920, EC 2.5.1.16). Catalysed by spermidine synthase: DA391_18485.

Further reactions
  (S)-1-Pyrroline-5-carboxylate <=> L-Proline. L-Proline + NAD+ <=> (S)-1-Pyrroline-5-carboxylate + NADH + H+ (R01248, EC 1.5.1.2). Catalysed by pyrroline-5-carboxylate reductase: DA391_04205.
  L-Ornithine => Putrescine. L-Ornithine <=> Putrescine + CO2 (R00670, EC 4.1.1.17). Catalysed by ornithine decarboxylase: speF (DA391_04145), speF (DA391_19740).
  Agmatine => N-Carbamoylputrescine. Agmatine + H2O <=> N-Carbamoylputrescine + Ammonia (R01416, EC 3.5.3.12). Catalysed by agmatine deiminase: aguA (DA391_04220).
  N-Carbamoylputrescine => Putrescine. N-Carbamoylputrescine + H2O <=> Putrescine + CO2 + Ammonia (R01152, EC 3.5.1.53). Catalysed by N-carbamoylputrescine amidase: aguB (DA391_04225).
  Putrescine => N-Acetylputrescine. Acetyl-CoA + Putrescine <=> CoA + N-Acetylputrescine (R01154, EC 2.3.1.57). Catalysed by diamine N-acetyltransferase: DA391_06035.
  Creatinine => N-Methylhydantoin. Creatinine + H2O <=> N-Methylhydantoin + Ammonia (R02922, EC 3.5.4.21). Catalysed by cytosine/creatinine deaminase: DA391_00975.
  L-Glutamate 5-semialdehyde => L-Glutamate. L-Glutamate 5-semialdehyde + NAD+ + H2O <=> L-Glutamate + NADH + H+ (R00245, EC 1.2.1.88). Catalysed by RHH-type transcriptional regulator, proline utilization regulon repressor / proline dehydrogenase / delta 1-pyrroline-5-carboxylate dehydrogenase: putA.
  (S)-1-Pyrroline-5-carboxylate => L-Glutamate. (S)-1-Pyrroline-5-carboxylate + NAD+ + 2 H2O <=> L-Glutamate + NADH + H+ (R00707, EC 1.2.1.88). Catalysed by RHH-type transcriptional regulator, proline utilization regulon repressor / proline dehydrogenase / delta 1-pyrroline-5-carboxylate dehydrogenase: putA.
  L-1-Pyrroline-3-hydroxy-5-carboxylate => Hydroxyproline. Hydroxyproline + NAD+ <=> L-1-Pyrroline-3-hydroxy-5-carboxylate + NADH + H+ (R03291, EC 1.5.1.2). Catalysed by pyrroline-5-carboxylate reductase: DA391_04205.
  L-1-Pyrroline-3-hydroxy-5-carboxylate => Hydroxyproline. Hydroxyproline + NADP+ <=> L-1-Pyrroline-3-hydroxy-5-carboxylate + NADPH + H+ (R03293, EC 1.5.1.2). Catalysed by pyrroline-5-carboxylate reductase: DA391_04205.
  L-4-Hydroxyglutamate semialdehyde => L-erythro-4-Hydroxyglutamate. L-erythro-4-Hydroxyglutamate + NADH + H+ <=> L-4-Hydroxyglutamate semialdehyde + NAD+ + H2O (R05051, EC 1.2.1.88). Catalysed by RHH-type transcriptional regulator, proline utilization regulon repressor / proline dehydrogenase / delta 1-pyrroline-5-carboxylate dehydrogenase: putA.
  L-erythro-4-Hydroxyglutamate => (4R)-4-Hydroxy-2-oxoglutarate. L-erythro-4-Hydroxyglutamate + 2-Oxoglutarate <=> (4R)-4-Hydroxy-2-oxoglutarate + L-Glutamate (R05052, EC 2.6.1.1). Catalysed by aspartate aminotransferase: DA391_14300.
  L-1-Pyrroline-3-hydroxy-5-carboxylate => L-erythro-4-Hydroxyglutamate. L-1-Pyrroline-3-hydroxy-5-carboxylate + NAD+ + 2 H2O <=> L-erythro-4-Hydroxyglutamate + NADH + H+ (R04444, EC 1.2.1.88). Catalysed by RHH-type transcriptional regulator, proline utilization regulon repressor / proline dehydrogenase / delta 1-pyrroline-5-carboxylate dehydrogenase: putA.
  L-1-Pyrroline-3-hydroxy-5-carboxylate => L-erythro-4-Hydroxyglutamate. L-1-Pyrroline-3-hydroxy-5-carboxylate + NADP+ + 2 H2O <=> L-erythro-4-Hydroxyglutamate + NADPH + H+ (R04445, EC 1.2.1.88). Catalysed by RHH-type transcriptional regulator, proline utilization regulon repressor / proline dehydrogenase / delta 1-pyrroline-5-carboxylate dehydrogenase: putA.
  Peptide => L-Proline. Peptide + H2O <=> L-Proline + Peptide (R00135, EC 3.4.11.5). Catalysed by proline iminopeptidase: pip (DA391_10145).

Other genes on the map
  DA391_17810: acetamidase

Modules complete in this genome
  Proline biosynthesis, glutamate => proline (M00015)
  Arginine succinyltransferase pathway, arginine => glutamate (M00879)
  Proline degradation, proline => glutamate (M00970)
